S-adenosyl-L-methionine biosynthesis in Pontibacter lucknowensis

Class: Amino-acid biosynthesis. Proteins placed by automatic annotation (unreviewed entries).

Sub-pathway: S-adenosyl-L-methionine from L-methionine
Step 1 of 1: methionine adenosyltransferase (EC 2.5.1.6). Genes: metK (SAMN05421545_0587, A0A1N6TZF8)
  L-methionine + ATP + H2O = S-adenosyl-L-methionine + phosphate + diphosphate [RHEA:21080]
